# Ascorbate and aldarate metabolism - Campylobacter porcelli
KEGG pathway camy00053
Organism: Campylobacter porcelli (Prokaryotes > Bacteria > Campylobacterota > Campylobacter)
Genes are placed on KEGG's reference pathway by orthology. The organism may not use every step.
Class: Metabolism > Carbohydrate metabolism

Reactions
- L-Ribulose 5-phosphate <=> D-Xylulose 5-phosphate (R05850, EC 5.1.3.4). Catalysed by L-ribulose-5-phosphate 4-epimerase: CSUIS_1354.
